Organism: Kitasatospora cheerisanensis KCTC 2395. Proteins placed by automatic annotation (unreviewed entries).

Sub-pathway: heme O from protoheme
Step 1 of 1: heme o synthase (EC 2.5.1.141). Genes: ctaB (KCH_55820, A0A066YNE9)
  heme b + (2E,6E)-farnesyl diphosphate + H2O = Fe(II)-heme o + diphosphate [RHEA:28070]

Pathway: heme O biosynthesis (porphyrin-containing compound metabolism) in Kitasatospora cheerisanensis KCTC 2395.
